AGORA2 Olegusella massiliensis DSM 101849: Exchange/demand reaction
Organism: Olegusella massiliensis DSM 101849
96 reactions and 96 genes.
Reactions are grouped by the subsystem they have in other AGORA2 strains.

- ATP + H2O => ADP + H+ + phosphate in the cytoplasm. Demand for ATP, Cytosolic, no gene assigned.
- => DNA replication in the cytoplasm. DNA replication, encoded by (BN4314_RS00200 and BN4314_RS00205 and BN4314_RS04585 and BN4314_RS04010 and (BN4314_RS02815 or BN4314_RS04025) and (BN4314_RS03950 or BN4314_RS01615) and BN4314_RS02430 and BN4314_RS00385 and BN4314_RS04005 and BN4314_RS02205 and BN4314_RS04030 and BN4314_RS02440 and BN4314_RS00475) or BN4314_RS00280.
- => Protein biosynthesis in the cytoplasm. Protein biosynthesis, encoded by (BN4314_RS01850 and BN4314_RS00325 and BN4314_RS00405 and BN4314_RS06705 and BN4314_RS01805 and BN4314_RS00465 and BN4314_RS07135 and BN4314_RS03940 and BN4314_RS03250 and BN4314_RS08010 and BN4314_RS03285 and BN4314_RS03220 and BN4314_RS03275 and BN4314_RS03300 and BN4314_RS03890 and BN4314_RS00150 and BN4314_RS07070 and BN4314_RS00445 and BN4314_RS01800 and BN4314_RS03340 and BN4314_RS03245 and BN4314_RS03500 and BN4314_RS03175 and BN4314_RS07340 and BN4314_RS00800 and BN4314_RS03210 and BN4314_RS07895 and BN4314_RS03260 and BN4314_RS03255 and BN4314_RS03290 and BN4314_RS03265 and BN4314_RS05850 and BN4314_RS03235 and BN4314_RS03230 and BN4314_RS03160 and BN4314_RS04685 and BN4314_RS05635 and BN4314_RS00350 and BN4314_RS03350 and BN4314_RS03280 and BN4314_RS03225 and BN4314_RS03530 and BN4314_RS05030 and BN4314_RS03150 and BN4314_RS03200 and BN4314_RS07455 and BN4314_RS07535 and BN4314_RS07505 and BN4314_RS01185 and BN4314_RS07530 and BN4314_RS03270 and BN4314_RS07450 and BN4314_RS03170 and BN4314_RS07585 and BN4314_RS06620 and BN4314_RS03955 and BN4314_RS03215 and BN4314_RS03385 and BN4314_RS06615 and BN4314_RS00495 and BN4314_RS07550 and BN4314_RS03355 and BN4314_RS03945 and BN4314_RS05025 and BN4314_RS04040 and BN4314_RS03205 and BN4314_RS03380 and BN4314_RS03295 and BN4314_RS03165 and BN4314_RS06395) or BN4314_RS03375 or BN4314_RS03720 or BN4314_RS03390.
- => RNA transcription in the cytoplasm. RNA transcription, encoded by BN4314_RS00310 and BN4314_RS03155 and BN4314_RS00275 and (BN4314_RS03365 or BN4314_RS03370) and BN4314_RS00390 and BN4314_RS04045 and (BN4314_RS03365 or BN4314_RS03370).
Boundary reactions, cytoplasm, leaves the system: teichuronic acid (GlcA + GalNac, 45 repeating unit).
Boundary reactions, extracellular, both ways: 1,2-Diacyl-sn-glycerol (dioctadecanoyl, n-C18:0); meso-2,6-Diaminoheptanedioate; Acetate; Acetaldehyde; N-acetyl-D-glucosamine; D-Alanyl-D-alanine; L-alanyl-L-aspartate; L-alanyl-L-glutamine; L-alanyl-L-glutamate; L-alanylglycine; L-alanyl-L-histidine; L-alanyl-L-leucine; L-alanyl-L-threonine; S-Adenosyl-L-methionine; Arbutin; L-arginine; Biotin; calcium(2+); Cadmium; L-cysteinylglycine; Chloride; Carbon dioxide; Co2+; Cu2+; Ethanol; Fe2+; Fe3+; Folate; Formate; D-Fructose; galactitol; D-Glucosamine; D-glucose; L-glutamine; Glycine; Glycyl-L-asparagine; Glycyl-L-aspartate; Gly-Cys; Glycyl-L-glutamine; Glycyl-L-glutamate; Glycylleucine; Glycyl-L-methionine; Glycylphenylalanine; Glycylproline; Glycyl-L-tyrosine; proton; Water; Hg2+; L-histidine; L-isoleucine; potassium; D-lactate; L-leucine; L-lysine; Maltose; D-Mannose; L-methionine; L-methionyl-L-alanine; magnesium; Mn2+; D-Mannitol; Sodium; Nicotinate; Ammonium; nickel; O2; Ornithine; Lead; L-phenylalanine; Protoheme; hydrogenphosphate; (R)-Pantothenate; Diphosphate; Putrescine; Pyridoxal; Riboflavin; Salicin; D-glucitol; Siroheme; sulfate; Spermidine; Succinate; Sucrose; Thiamin; Trehalose; L-tryptophan; uracil; L-valine; Zinc.
Boundary reactions, cytoplasm, both ways: Produced biomass; Peptidoglycan polymer (n-1 subunits).

Genes: BN4314_RS00200, BN4314_RS00205, BN4314_RS04585, BN4314_RS04010, BN4314_RS02815, BN4314_RS04025, BN4314_RS03950, BN4314_RS01615, BN4314_RS02430, BN4314_RS00385, BN4314_RS04005, BN4314_RS02205, BN4314_RS04030, BN4314_RS02440, BN4314_RS00475, BN4314_RS00280, BN4314_RS01850, BN4314_RS00325, BN4314_RS00405, BN4314_RS06705, BN4314_RS01805, BN4314_RS00465, BN4314_RS07135, BN4314_RS03940, BN4314_RS03250, BN4314_RS08010, BN4314_RS03285, BN4314_RS03220, BN4314_RS03275, BN4314_RS03300, BN4314_RS03890, BN4314_RS00150, BN4314_RS07070, BN4314_RS00445, BN4314_RS01800, BN4314_RS03340, BN4314_RS03245, BN4314_RS03500, BN4314_RS03175, BN4314_RS07340, BN4314_RS00800, BN4314_RS03210, BN4314_RS07895, BN4314_RS03260, BN4314_RS03255, BN4314_RS03290, BN4314_RS03265, BN4314_RS05850, BN4314_RS03235, BN4314_RS03230, BN4314_RS03160, BN4314_RS04685, BN4314_RS05635, BN4314_RS00350, BN4314_RS03350, BN4314_RS03280, BN4314_RS03225, BN4314_RS03530, BN4314_RS05030, BN4314_RS03150, BN4314_RS03200, BN4314_RS07455, BN4314_RS07535, BN4314_RS07505, BN4314_RS01185, BN4314_RS07530, BN4314_RS03270, BN4314_RS07450, BN4314_RS03170, BN4314_RS07585, BN4314_RS06620, BN4314_RS03955, BN4314_RS03215, BN4314_RS03385, BN4314_RS06615, BN4314_RS00495, BN4314_RS07550, BN4314_RS03355, BN4314_RS03945, BN4314_RS05025, BN4314_RS04040, BN4314_RS03205, BN4314_RS03380, BN4314_RS03295, BN4314_RS03165, BN4314_RS06395, BN4314_RS03375, BN4314_RS03720, BN4314_RS03390, BN4314_RS00310, BN4314_RS03155, BN4314_RS00275, BN4314_RS03365, BN4314_RS03370, BN4314_RS00390, BN4314_RS04045